Organism: Solanum lycopersicum
Source: MapMan bin assignment (PLAZA 5.0)

Polypeptide (5):
LOC101268557, Solyc07g006745.1, Solyc11g005845.1, Solyc11g006850.3, Solyc11g012645.1

Receptor (2):
- LOC101247164 (leucine-rich repeat receptor protein kinase MSP1-like)
- Solyc03g026040.4

MapMan bin: Phytohormone action > signalling peptides > NCRP (non-cysteine-rich-peptide) category > TDL-peptide activity
Identifier: 11.10.1.7
Parent bin: Phytohormone action > signalling peptides > NCRP (non-cysteine-rich-peptide) category
Child terms with annotated genes: Phytohormone action > signalling peptides > NCRP (non-cysteine-rich-peptide) category > TDL-peptide activity > TDL-precursor polypeptide (5); Phytohormone action > signalling peptides > NCRP (non-cysteine-rich-peptide) category > TDL-peptide activity > TDL-peptide receptor (EMS1/MSP1) (2)
